Central Metabolism in Sphingobium herbicidovorans MH
Subsystem of EMBL GEMs Sphingobium herbicidovorans MH, a genome-scale metabolic model of Sphingobium herbicidovorans MH. It holds 5 reactions and 9 genes.
The model file names no subsystems; reactions are grouped by the subsystem or pathway that their identifiers have in BiGG, VMH, KEGG or MetaCyc, so a group may be only a fragment of its pathway.

1. Glycerol-3-phosphate dehydrogenase (FAD), EC 1.1.99.5
   FAD + Glycerol 3-phosphate → Dihydroxyacetone phosphate + FADH2  (cytosol)
   Genes: WP_051908372.1

2. Isobutyryl-CoA mutase, EC 5.4.99.13
   Butanoyl-CoA ⇌ Isobutyryl-CoA  (cytosol)
   Genes: WP_037468012.1 and WP_051908463.1

3. Inositol 2-dehydrogenase, EC 1.1.1.18
   Myo-Inositol + NAD+ → H+ + NADH + 2-Inosose  (cytosol)
   Genes: WP_037461526.1 or WP_081570287.1

4. 3-oxoacid CoA-transferase (Succinyl-CoA: acetoacetate), EC 2.8.3.5
   Acetoacetate + Succinyl-CoA → Acetoacetyl-CoA + Succinate  (cytosol)
   Genes: WP_037464729.1 or (WP_037464726.1 and WP_037464729.1) or (WP_037464729.1 and WP_037467396.1)

5. Pyruvate,phosphate dikinase., EC 2.7.9.1
   ATP + Phosphate + Pyruvate → AMP + H+ + Phosphoenolpyruvate + Diphosphate  (cytosol)
   Genes: WP_037468559.1